One subsystem of EMBL GEMs Clostridium tepidum IEH 97212, a genome-scale metabolic model of Clostridium tepidum IEH 97212: 105 reactions and 35 genes.
The model file names no subsystems; reactions are grouped by the subsystem or pathway that their identifiers have in BiGG, VMH, KEGG or MetaCyc, so a group may be only a fragment of its pathway.

1. 3-oxoacyl-[acyl-carrier-protein] reductase (n-C4:0), EC 1.1.1.100
   Acetoacetyl-ACP + H+ + Nicotinamide adenine dinucleotide phosphate - reduced ⇌ (3R)-3-Hydroxyacyl-[acyl-carrier protein] + Nicotinamide adenine dinucleotide phosphate  (cytosol)
   Genes: WP_078023953.1 or WP_078024603.1

2. 3-hydroxyacyl-[acyl-carrier-protein] dehydratase (n-C4:0), EC 4.2.1.58
   (3R)-3-Hydroxyacyl-[acyl-carrier protein] → But-2-enoyl-[acyl-carrier protein] + H2O  (cytosol)
   Genes: WP_078024609.1

3. Enoyl-[acyl-carrier-protein] reductase (NADH) (n-C4:0), EC 2.3.1.-
   But-2-enoyl-[acyl-carrier protein] + H+ + Nicotinamide adenine dinucleotide - reduced → Butyryl-ACP (n-C4:0ACP) + Nicotinamide adenine dinucleotide  (cytosol)
   Genes: WP_078024600.1

4. 3-oxoacyl-[acyl-carrier-protein] synthase (n-C6:0), EC 2.3.1.86
   Butyryl-ACP (n-C4:0ACP) + H+ + Malonyl-[acyl-carrier protein] → 3-Oxohexanoyl-[acyl-carrier protein] + Acyl carrier protein + CO2  (cytosol)
   Genes: WP_078054450.1

5. 3-oxoacyl-[acyl-carrier-protein] reductase (n-C6:0), EC 2.3.1.86
   3-Oxohexanoyl-[acyl-carrier protein] + H+ + Nicotinamide adenine dinucleotide phosphate - reduced ⇌ (R)-3-Hydroxyhexanoyl-[acyl-carrier protein] + Nicotinamide adenine dinucleotide phosphate  (cytosol)
   Genes: WP_078023953.1 or WP_078024603.1

6. 3-hydroxyacyl-[acyl-carrier-protein] dehydratase (n-C6:0), EC 4.2.1.59
   (R)-3-Hydroxyhexanoyl-[acyl-carrier protein] → H2O + Trans-Hex-2-enoyl-[acyl-carrier protein]  (cytosol)
   Genes: WP_078024609.1

7. Enoyl-[acyl-carrier-protein] reductase (NADH) (n-C6:0), EC 2.3.1.-
   H+ + Nicotinamide adenine dinucleotide - reduced + Trans-Hex-2-enoyl-[acyl-carrier protein] → Hexanoyl-ACP (n-C6:0ACP) + Nicotinamide adenine dinucleotide  (cytosol)
   Genes: WP_078024600.1

8. 3-oxoacyl-[acyl-carrier-protein] synthase (n-C8:0), EC 2.3.1.86
   H+ + Hexanoyl-ACP (n-C6:0ACP) + Malonyl-[acyl-carrier protein] → 3-Oxooctanoyl-[acyl-carrier protein] + Acyl carrier protein + CO2  (cytosol)
   Genes: WP_078054450.1

9. 3-oxoacyl-[acyl-carrier-protein] reductase (n-C8:0), EC 2.3.1.86
   3-Oxooctanoyl-[acyl-carrier protein] + H+ + Nicotinamide adenine dinucleotide phosphate - reduced ⇌ (R)-3-Hydroxyoctanoyl-[acyl-carrier protein] + Nicotinamide adenine dinucleotide phosphate  (cytosol)
   Genes: WP_078023953.1 or WP_078024603.1

10. 3-hydroxyacyl-[acyl-carrier-protein] dehydratase (n-C8:0), EC 4.2.1.59
   (R)-3-Hydroxyoctanoyl-[acyl-carrier protein] → H2O + Trans-Oct-2-enoyl-[acyl-carrier protein]  (cytosol)
   Genes: WP_078024609.1

11. Enoyl-[acyl-carrier-protein] reductase (NADH) (n-C8:0), EC 2.3.1.-
   H+ + Nicotinamide adenine dinucleotide - reduced + Trans-Oct-2-enoyl-[acyl-carrier protein] → Nicotinamide adenine dinucleotide + Octanoyl-ACP (n-C8:0ACP)  (cytosol)
   Genes: WP_078024600.1

12. 3-oxoacyl-[acyl-carrier-protein] synthase (n-C10:0), EC 2.3.1.86
   H+ + Malonyl-[acyl-carrier protein] + Octanoyl-ACP (n-C8:0ACP) → 3-Oxodecanoyl-[acyl-carrier protein] + Acyl carrier protein + CO2  (cytosol)
   Genes: WP_078054450.1

13. 3-oxoacyl-[acyl-carrier-protein] reductase (n-C10:0), EC 2.3.1.86
   3-Oxodecanoyl-[acyl-carrier protein] + H+ + Nicotinamide adenine dinucleotide phosphate - reduced ⇌ (R)-3-Hydroxydecanoyl-[acyl-carrier protein] + Nicotinamide adenine dinucleotide phosphate  (cytosol)
   Genes: WP_078023953.1 or WP_078024603.1

14. 3-hydroxyacyl-[acyl-carrier-protein] dehydratase (n-C10:0), EC 4.2.1.59
   (R)-3-Hydroxydecanoyl-[acyl-carrier protein] → H2O + Trans-Dec-2-enoyl-[acyl-carrier protein]  (cytosol)
   Genes: WP_078024609.1

15. Enoyl-[acyl-carrier-protein] reductase (NADH) (n-C10:0), EC 2.3.1.-
   H+ + Nicotinamide adenine dinucleotide - reduced + Trans-Dec-2-enoyl-[acyl-carrier protein] → Decanoyl-ACP (n-C10:0ACP) + Nicotinamide adenine dinucleotide  (cytosol)
   Genes: WP_078024600.1

16. 3-oxoacyl-[acyl-carrier-protein] synthase (n-C12:0), EC 2.3.1.86
   Decanoyl-ACP (n-C10:0ACP) + H+ + Malonyl-[acyl-carrier protein] → 3-Oxododecanoyl-[acyl-carrier protein] + Acyl carrier protein + CO2  (cytosol)
   Genes: WP_078054450.1

17. 3-oxoacyl-[acyl-carrier-protein] reductase (n-C12:0), EC 2.3.1.86
   3-Oxododecanoyl-[acyl-carrier protein] + H+ + Nicotinamide adenine dinucleotide phosphate - reduced ⇌ (R)-3-Hydroxydodecanoyl-[acyl-carrier protein] + Nicotinamide adenine dinucleotide phosphate  (cytosol)
   Genes: WP_078023953.1 or WP_078024603.1

18. 3-hydroxyacyl-[acyl-carrier-protein] dehydratase (n-C12:0), EC 4.2.1.59
   (R)-3-Hydroxydodecanoyl-[acyl-carrier protein] → H2O + Trans-Dodec-2-enoyl-[acyl-carrier protein]  (cytosol)
   Genes: WP_078024609.1

19. Enoyl-[acyl-carrier-protein] reductase (NADH) (n-C12:0), EC 2.3.1.-
   H+ + Nicotinamide adenine dinucleotide - reduced + Trans-Dodec-2-enoyl-[acyl-carrier protein] → Dodecanoyl-ACP (n-C12:0ACP) + Nicotinamide adenine dinucleotide  (cytosol)
   Genes: WP_078024600.1

20. 3-oxoacyl-[acyl-carrier-protein] synthase (n-C14:0), EC 2.3.1.86
   Dodecanoyl-ACP (n-C12:0ACP) + H+ + Malonyl-[acyl-carrier protein] → 3-Oxotetradecanoyl-[acyl-carrier protein] + Acyl carrier protein + CO2  (cytosol)
   Genes: WP_078054450.1

21. 3-oxoacyl-[acyl-carrier-protein] reductase (n-C14:0), EC 2.3.1.86
   3-Oxotetradecanoyl-[acyl-carrier protein] + H+ + Nicotinamide adenine dinucleotide phosphate - reduced ⇌ (R)-3-Hydroxytetradecanoyl-[acyl-carrier protein] + Nicotinamide adenine dinucleotide phosphate  (cytosol)
   Genes: WP_078023953.1 or WP_078024603.1

22. 3-hydroxyacyl-[acyl-carrier-protein] dehydratase (n-C14:0), EC 4.2.1.59
   (R)-3-Hydroxytetradecanoyl-[acyl-carrier protein] → H2O + Trans-Tetradec-2-enoyl-[acyl-carrier protein]  (cytosol)
   Genes: WP_078024609.1

23. Enoyl-[acyl-carrier-protein] reductase (NADH) (n-C14:0), EC 2.3.1.-
   H+ + Nicotinamide adenine dinucleotide - reduced + Trans-Tetradec-2-enoyl-[acyl-carrier protein] → Myristoyl-ACP (n-C14:0ACP) + Nicotinamide adenine dinucleotide  (cytosol)
   Genes: WP_078024600.1

24. 3-oxoacyl-[acyl-carrier-protein] synthase (n-C16:0), EC 2.3.1.86
   H+ + Malonyl-[acyl-carrier protein] + Myristoyl-ACP (n-C14:0ACP) → 3-Oxohexadecanoyl-[acyl-carrier protein] + Acyl carrier protein + CO2  (cytosol)
   Genes: WP_078054450.1

25. 3-oxoacyl-[acyl-carrier-protein] reductase (n-C16:0), EC 2.3.1.86
   3-Oxohexadecanoyl-[acyl-carrier protein] + H+ + Nicotinamide adenine dinucleotide phosphate - reduced ⇌ R-3-hydroxypalmitoyl-[acyl-carrier protein] + Nicotinamide adenine dinucleotide phosphate  (cytosol)
   Genes: WP_078023953.1 or WP_078024603.1

26. 3-hydroxyacyl-[acyl-carrier-protein] dehydratase (n-C16:0), EC 4.2.1.59
   R-3-hydroxypalmitoyl-[acyl-carrier protein] → H2O + Trans-Hexadec-2-enoyl-[acyl-carrier protein]  (cytosol)
   Genes: WP_078024609.1

27. Enoyl-[acyl-carrier-protein] reductase (NADH) (n-C16:0), EC 1.3.1.9
   H+ + Nicotinamide adenine dinucleotide - reduced + Trans-Hexadec-2-enoyl-[acyl-carrier protein] → Nicotinamide adenine dinucleotide + Palmitoyl-ACP (n-C16:0ACP)  (cytosol)
   Genes: WP_078024600.1

28. 3-oxoacyl-[acyl-carrier-protein] synthase (n-C18:0), EC 2.3.1.41
   H+ + Malonyl-[acyl-carrier protein] + Palmitoyl-ACP (n-C16:0ACP) → 3-Oxooctadecanoyl-[acyl-carrier protein] + Acyl carrier protein + CO2  (cytosol)
   Genes: WP_078054450.1

29. 3-oxoacyl-[acyl-carrier-protein] reductase (n-C18:0), EC 1.1.1.100
   3-Oxooctadecanoyl-[acyl-carrier protein] + H+ + Nicotinamide adenine dinucleotide phosphate - reduced ⇌ (R)-3-Hydroxyoctadecanoyl-[acyl-carrier protein] + Nicotinamide adenine dinucleotide phosphate  (cytosol)
   Genes: WP_078023953.1 or WP_078024603.1

30. 3-hydroxyacyl-[acyl-carrier-protein] dehydratase (n-C18:0), EC 4.2.1.61
   (R)-3-Hydroxyoctadecanoyl-[acyl-carrier protein] → H2O + Trans-octadec-2-enoyl-[acyl-carrier protein]  (cytosol)
   Genes: WP_078024609.1

31. Enoyl-[acyl-carrier-protein] reductase (NADH) (n-C18:0), EC 1.3.1.9
   H+ + Nicotinamide adenine dinucleotide - reduced + Trans-octadec-2-enoyl-[acyl-carrier protein] → Nicotinamide adenine dinucleotide + Octadecanoyl-ACP (n-C18:0ACP)  (cytosol)
   Genes: WP_078024600.1

32. Acyl-[acyl-carrier-protein] synthetase (n-C14:0), EC 6.2.1.20
   Acyl carrier protein + ATP + Tetradecanoate (n-C14:0) → AMP + Myristoyl-ACP (n-C14:0ACP) + Diphosphate  (cytosol)

33. Acyl-[acyl-carrier-protein] synthetase  (n-C14:1), EC 6.2.1.20
   Acyl carrier protein + ATP + Tetradecenoate (n-C14:1) → AMP + Diphosphate + Cis-tetradec-7-enoyl-[acyl-carrier protein] (n-C14:1)  (cytosol)

34. 3-oxoacyl-[acyl-carrier-protein] synthase (n-C16:1), EC 2.3.1.41
   H+ + Malonyl-[acyl-carrier protein] + Cis-tetradec-7-enoyl-[acyl-carrier protein] (n-C14:1) → 3-oxo-cis-palm-9-eoyl-[acyl-carrier protein] + Acyl carrier protein + CO2  (cytosol)
   Genes: WP_078054450.1

35. 3-oxoacyl-[acyl-carrier-protein] reductase (n-C16:1), EC 1.1.1.100
   3-oxo-cis-palm-9-eoyl-[acyl-carrier protein] + H+ + Nicotinamide adenine dinucleotide phosphate - reduced → (R)-3-hydroxy-cis-palm-9-eoyl-[acyl-carrier protein] + Nicotinamide adenine dinucleotide phosphate  (cytosol)
   Genes: WP_078023953.1 or WP_078024603.1

36. 3-hydroxyacyl-[acyl-carrier-protein] dehydratase (n-C16:1), EC 4.2.1.61
   (R)-3-hydroxy-cis-palm-9-eoyl-[acyl-carrier protein] → H2O + Trans-3-cis-9-palmitoleoyl-[acyl-carrier protein]  (cytosol)
   Genes: WP_078024609.1

37. Enoyl-[acyl-carrier-protein] reductase (NADH) (n-C16:1), EC 1.3.1.9
   H+ + Nicotinamide adenine dinucleotide - reduced + Trans-3-cis-9-palmitoleoyl-[acyl-carrier protein] → Cis-hexadec-9-enoyl-[acyl-carrier protein] (n-C16:1) + Nicotinamide adenine dinucleotide  (cytosol)
   Genes: WP_078024600.1

38. 3-oxoacyl-[acyl-carrier-protein] synthase (n-C18:1), EC 2.3.1.179
   H+ + Cis-hexadec-9-enoyl-[acyl-carrier protein] (n-C16:1) + Malonyl-[acyl-carrier protein] → 3-oxo-cis-vacc-11-enoyl-[acyl-carrier protein] + Acyl carrier protein + CO2  (cytosol)
   Genes: WP_078054450.1

39. 3-oxoacyl-[acyl-carrier-protein] reductase (n-C18:1), EC 1.1.1.100
   3-oxo-cis-vacc-11-enoyl-[acyl-carrier protein] + H+ + Nicotinamide adenine dinucleotide phosphate - reduced → (R)-3-hydroxy-cis-vacc-11-enoyl-[acyl-carrier protein] + Nicotinamide adenine dinucleotide phosphate  (cytosol)
   Genes: WP_078023953.1 or WP_078024603.1

40. 3-hydroxyacyl-[acyl-carrier-protein] dehydratase (n-C18:1), EC 4.2.1.61
   (R)-3-hydroxy-cis-vacc-11-enoyl-[acyl-carrier protein] → H2O + Trans-3-cis-11-vacceoyl-[acyl-carrier protein]  (cytosol)
   Genes: WP_078024609.1

41. Enoyl-[acyl-carrier-protein] reductase (NADH) (n-C18:1), EC 1.3.1.9
   H+ + Nicotinamide adenine dinucleotide - reduced + Trans-3-cis-11-vacceoyl-[acyl-carrier protein] → Nicotinamide adenine dinucleotide + Cis-octadec-11-enoyl-[acyl-carrier protein] (n-C18:1)  (cytosol)
   Genes: WP_078024600.1

42. Acyl-[acyl-carrier-protein] synthetase  (n-C16:0), EC 6.2.1.20
   Acyl carrier protein + ATP + Hexadecanoate (n-C16:0) → AMP + Palmitoyl-ACP (n-C16:0ACP) + Diphosphate  (cytosol)

43. Acyl-[acyl-carrier-protein] synthetase  (n-C16:1)
   Acyl carrier protein + ATP + Hexadecenoate (n-C16:1) → AMP + Cis-hexadec-9-enoyl-[acyl-carrier protein] (n-C16:1) + Diphosphate  (cytosol)

44. Acyl-[acyl-carrier-protein] synthetase  (n-C18:1)
   Acyl carrier protein + ATP + Octadecenoate (n-C18:1) → AMP + Cis-octadec-11-enoyl-[acyl-carrier protein] (n-C18:1) + Diphosphate  (cytosol)

45. Acyl-[acyl-carrier-protein] synthetase  (n-C18:0), EC 6.2.1.20
   Acyl carrier protein + ATP + Octadecanoate (n-C18:0) → AMP + Octadecanoyl-ACP (n-C18:0ACP) + Diphosphate  (cytosol)

46. Acyl-[acyl-carrier-protein] synthetase  (n-C10:0), EC 6.2.1.20
   Acyl carrier protein + ATP + Decanoate (n-C10:0) → AMP + Decanoyl-ACP (n-C10:0ACP) + Diphosphate  (cytosol)

47. Trans-2-decenoyl-ACP isomerase
   Trans-Dec-2-enoyl-[acyl-carrier protein] ⇌ Cis-dec-3-enoyl-[acyl-carrier protein] (n-C10:1)  (cytosol)

48. 3-oxoacyl-[acyl-carrier-protein] synthase (n-C12:1), EC 2.3.1.41
   Cis-dec-3-enoyl-[acyl-carrier protein] (n-C10:1) + H+ + Malonyl-[acyl-carrier protein] → 3-oxo-cis-dodec-5-enoyl-[acyl-carrier protein] + Acyl carrier protein + CO2  (cytosol)
   Genes: WP_078054450.1

49. 3-oxoacyl-[acyl-carrier-protein] reductase (n-C12:1), EC 1.1.1.100
   3-oxo-cis-dodec-5-enoyl-[acyl-carrier protein] + H+ + Nicotinamide adenine dinucleotide phosphate - reduced → (R)-3-hydroxy-cis-dodec-5-enoyl-[acyl-carrier protein] + Nicotinamide adenine dinucleotide phosphate  (cytosol)
   Genes: WP_078023953.1 or WP_078024603.1

50. 3-hydroxyacyl-[acyl-carrier-protein] dehydratase (n-C12:1), EC 4.2.1.61
   (R)-3-hydroxy-cis-dodec-5-enoyl-[acyl-carrier protein] → H2O + Trans-3-cis-5-dodecenoyl-[acyl-carrier protein]  (cytosol)
   Genes: WP_078024609.1

51. Enoyl-[acyl-carrier-protein] reductase (NADH) (n-C12:1), EC 1.3.1.9
   H+ + Nicotinamide adenine dinucleotide - reduced + Trans-3-cis-5-dodecenoyl-[acyl-carrier protein] → Cis-dodec-5-enoyl-[acyl-carrier protein] (n-C12:1) + Nicotinamide adenine dinucleotide  (cytosol)
   Genes: WP_078024600.1

52. 3-oxoacyl-[acyl-carrier-protein] synthase (n-C14:1), EC 2.3.1.41
   Cis-dodec-5-enoyl-[acyl-carrier protein] (n-C12:1) + H+ + Malonyl-[acyl-carrier protein] → 3-oxo-cis-myristol-7-eoyl-[acyl-carrier protein] + Acyl carrier protein + CO2  (cytosol)
   Genes: WP_078054450.1

53. 3-oxoacyl-[acyl-carrier-protein] reductase (n-C14:1), EC 1.1.1.100
   3-oxo-cis-myristol-7-eoyl-[acyl-carrier protein] + H+ + Nicotinamide adenine dinucleotide phosphate - reduced → (R)-3-hydroxy-cis-myristol-7-eoyl-[acyl-carrier protein] + Nicotinamide adenine dinucleotide phosphate  (cytosol)
   Genes: WP_078023953.1 or WP_078024603.1

54. 3-hydroxyacyl-[acyl-carrier-protein] dehydratase (n-C14:1), EC 4.2.1.61
   (R)-3-hydroxy-cis-myristol-7-eoyl-[acyl-carrier protein] → H2O + Trans-3-cis-7-myristoleoyl-[acyl-carrier protein]  (cytosol)
   Genes: WP_078024609.1

55. Enoyl-[acyl-carrier-protein] reductase (NADH) (n-C14:1), EC 1.3.1.9
   H+ + Nicotinamide adenine dinucleotide - reduced + Trans-3-cis-7-myristoleoyl-[acyl-carrier protein] → Nicotinamide adenine dinucleotide + Cis-tetradec-7-enoyl-[acyl-carrier protein] (n-C14:1)  (cytosol)
   Genes: WP_078024600.1

56. D-alanine-D-alanine ligase (reversible), EC 6.3.2.4
   2 D-Alanine + ATP ⇌ ADP + D-Alanyl-D-alanine + H+ + Phosphate  (cytosol)
   Genes: WP_078023907.1

57. UDP-N-acetylmuramoyl-L-alanyl-D-glutamyl-meso-2,6-diaminopimeloyl-D-alanyl-D-alanine synthetase, EC 6.3.2.10
   D-Alanyl-D-alanine + ATP + UDP-N-acetylmuramoyl-L-alanyl-D-gamma-glutamyl-meso-2,6-diaminopimelate → ADP + H+ + Phosphate + UDP-N-acetylmuramoyl-L-alanyl-D-glutamyl-meso-2,6-diaminopimeloyl-D-alanyl-D-alanine  (cytosol)
   Genes: WP_078023741.1

58. Phospho-N-acetylmuramoyl-pentapeptide-transferase (meso-2,6-diaminopimelate), EC 2.7.8.13
   Undecaprenyl phosphate + UDP-N-acetylmuramoyl-L-alanyl-D-glutamyl-meso-2,6-diaminopimeloyl-D-alanyl-D-alanine → Undecaprenyl-diphospho-N-acetylmuramoyl-L-alanyl-D-glutamyl-meso-2,6-diaminopimeloyl-D-alanyl-D-alanine + UMP  (cytosol)
   Genes: WP_078054594.1

59. UDP-N-acetylglucosamine-N-acetylmuramyl-(pentapeptide)pyrophosphoryl-undecaprenol N-acetylglucosamine transferase, EC 2.4.1.227
   UDP-N-acetyl-D-glucosamine + Undecaprenyl-diphospho-N-acetylmuramoyl-L-alanyl-D-glutamyl-meso-2,6-diaminopimeloyl-D-alanyl-D-alanine → H+ + Undecaprenyl-diphospho-N-acetylmuramoyl-(N-acetylglucosamine)-L-ala-D-glu-meso-2,6-diaminopimeloyl-D-ala-D-ala + UDP  (cytosol)
   Genes: WP_078023333.1 or WP_078054409.1

60. PBP substrate translocator
   Undecaprenyl-diphospho-N-acetylmuramoyl-(N-acetylglucosamine)-L-ala-D-glu-meso-2,6-diaminopimeloyl-D-ala-D-ala [cytosol] ⇌ Undecaprenyl-diphospho-N-acetylmuramoyl-(N-acetylglucosamine)-L-ala-D-glu-meso-2,6-diaminopimeloyl-D-ala-D-ala [extracellular space]
   Genes: WP_078023745.1

61. Murein polymerizing transglycosylase 2 (three linked units)
   Two linked disacharide pentapeptide murein units (uncrosslinked, middle of chain) + Undecaprenyl-diphospho-N-acetylmuramoyl-(N-acetylglucosamine)-L-ala-D-glu-meso-2,6-diaminopimeloyl-D-ala-D-ala → H+ + Three linked disacharide pentapeptide murein units (uncrosslinked, middle of chain) + Undecaprenyl diphosphate  (extracellular space)
   Genes: WP_078024412.1

62. Murein crosslinking transpeptidase 1A:(A2pm->D-ala) (periplasm)
   Three linked disacharide pentapeptide murein units (uncrosslinked, middle of chain) → 2 D-Alanine + Three disacharide linked murein units (pentapeptide crosslinked tetrapeptide (A2pm->D-ala) tetrapeptide corsslinked tetrapeptide (A2pm->D-ala)) (middle of chain)  (extracellular space)
   Genes: WP_078024412.1 or WP_078024512.1

63. Murein D,D-carboxypeptidase (murein5px4px4p) (periplasm), EC 3.4.16.4
   H2O + Three disacharide linked murein units (pentapeptide crosslinked tetrapeptide (A2pm->D-ala) tetrapeptide corsslinked tetrapeptide (A2pm->D-ala)) (middle of chain) → D-Alanine + Three disacharide linked murein units (tetrapeptide crosslinked tetrapeptide (A2pm->D-ala) & tetrapeptide corsslinked tetrapeptide (A2pm->D-ala)) (middle of chain)  (extracellular space)
   Genes: WP_078022789.1 or WP_078054739.1

64. Undecaprenyl-diphosphatase (periplasm)
   H2O + Undecaprenyl diphosphate → H+ + Phosphate + Undecaprenyl phosphate  (extracellular space)
   Genes: WP_078023626.1

65. Murein polymerizing transglycosylase
   2 Undecaprenyl-diphospho-N-acetylmuramoyl-(N-acetylglucosamine)-L-ala-D-glu-meso-2,6-diaminopimeloyl-D-ala-D-ala → 2 H+ + Two linked disacharide pentapeptide murein units (uncrosslinked, middle of chain) + 2 Undecaprenyl diphosphate  (extracellular space)
   Genes: WP_078024412.1

66. Murein crosslinking transpeptidase 1A:(A2pm->D-ala) (periplasm)
   Two linked disacharide pentapeptide murein units (uncrosslinked, middle of chain) → D-Alanine + Two disacharide linked murein units, pentapeptide crosslinked tetrapeptide (A2pm->D-ala) (middle of chain)  (extracellular space)
   Genes: WP_078024412.1 or WP_078024512.1

67. Murein D,D-carboxypeptidase (murein5px4p) (periplasm), EC 3.4.16.4
   H2O + Two disacharide linked murein units, pentapeptide crosslinked tetrapeptide (A2pm->D-ala) (middle of chain) → D-Alanine + Two disacharide linked murein units, tetrapeptide corsslinked tetrapeptide (A2pm->D-ala) (middle of chain)  (extracellular space)
   Genes: WP_078022789.1 or WP_078054739.1

68. Murein crosslinking transpeptidase 1B:(A2pm->A2pm) (periplasm)
   Two linked disacharide pentapeptide murein units (uncrosslinked, middle of chain) → D-Alanyl-D-alanine + Two disacharide linked murein units, pentapeptide corsslinked tripeptide (A2pm->A2pm) (middle of chain)  (extracellular space)
   Genes: WP_078024412.1

69. Murein D,D-carboxypeptidase (murein5p5p) (periplasm), EC 3.4.16.4
   H2O + Two linked disacharide pentapeptide murein units (uncrosslinked, middle of chain) → D-Alanine + Two linked disacharide pentapeptide and tetrapeptide murein units (uncrosslinked, middle of chain)  (extracellular space)
   Genes: WP_078022789.1 or WP_078054739.1

70. Murein D,D-carboxypeptidase (murein5p4p) (periplasm), EC 3.4.16.4
   H2O + Two linked disacharide pentapeptide and tetrapeptide murein units (uncrosslinked, middle of chain) → D-Alanine + Two linked disacharide tetrapeptide murein units (uncrosslinked, middle of chain)  (extracellular space)
   Genes: WP_078022789.1 or WP_078054739.1

71. Ethanolamine ammonia-lyase, EC 4.3.1.7
   Ethanolamine → Acetaldehyde + Ammonium  (cytosol)
   Genes: WP_078023044.1 and WP_078054468.1

72. Fatty-acid-CoA ligase (decanoate transport via vectoral Co-A coupling)
   ATP [cytosol] + Coenzyme A [cytosol] + Decanoate (n-C10:0) [periplasm] + H+ [periplasm] → AMP [cytosol] + Decanoyl-CoA (n-C10:0CoA) [cytosol] + H+ [cytosol] + Diphosphate [cytosol]
   Genes: WP_078024087.1

73. Fatty-acid-CoA thioesterase (decanoate), EC 3.1.2.2
   Decanoyl-CoA (n-C10:0CoA) + H2O → Coenzyme A + Decanoate (n-C10:0) + H+  (cytosol)

74. Fatty-acid-CoA ligase (dodecanoate transport via vectoral Co-A coupling)
   ATP [cytosol] + Coenzyme A [cytosol] + Dodecanoate (n-C12:0) [periplasm] + H+ [periplasm] → AMP [cytosol] + Dodecanoyl-CoA (n-C12:0CoA) [cytosol] + H+ [cytosol] + Diphosphate [cytosol]
   Genes: WP_078024087.1

75. Fatty-acid-CoA thioesterase (dodecanoate), EC 3.1.2.2
   Dodecanoyl-CoA (n-C12:0CoA) + H2O → Coenzyme A + Dodecanoate (n-C12:0) + H+  (cytosol)

76. Fatty-acid-CoA ligase (tetradecanoate transport via vectoral Co-A coupling)
   ATP [cytosol] + Coenzyme A [cytosol] + H+ [periplasm] + Tetradecanoate (n-C14:0) [periplasm] → AMP [cytosol] + H+ [cytosol] + Diphosphate [cytosol] + Tetradecanoyl-CoA (n-C14:0CoA) [cytosol]
   Genes: WP_078024087.1

77. Fatty-acid-CoA thioesterase (tetradecanoate), EC 3.1.2.2
   H2O + Tetradecanoyl-CoA (n-C14:0CoA) → Coenzyme A + H+ + Tetradecanoate (n-C14:0)  (cytosol)

78. Fatty-acid-CoA ligase (tetradecenoate transport via vectoral Co-A coupling)
   ATP [cytosol] + Coenzyme A [cytosol] + H+ [periplasm] + Tetradecenoate (n-C14:1) [periplasm] → AMP [cytosol] + H+ [cytosol] + Diphosphate [cytosol] + Tetradecenoyl-CoA (n-C14:1CoA) [cytosol]
   Genes: WP_078024087.1

79. Fatty-acid-CoA thioesterase (tetradecenoate)
   H2O + Tetradecenoyl-CoA (n-C14:1CoA) → Coenzyme A + H+ + Tetradecenoate (n-C14:1)  (cytosol)

80. Fatty-acid-CoA ligase (hexadecanoate transport via vectoral Co-A coupling)
   ATP [cytosol] + Coenzyme A [cytosol] + H+ [periplasm] + Hexadecanoate (n-C16:0) [periplasm] → AMP [cytosol] + H+ [cytosol] + Palmitoyl-CoA (n-C16:0CoA) [cytosol] + Diphosphate [cytosol]
   Genes: WP_078024087.1

81. Fatty-acid-CoA thioesterase (hexadecanoate), EC 3.1.2.22
   H2O + Palmitoyl-CoA (n-C16:0CoA) → Coenzyme A + H+ + Hexadecanoate (n-C16:0)  (cytosol)

82. Fatty-acid-CoA ligase (hexadecenoate transport via vectoral Co-A coupling)
   ATP [cytosol] + Coenzyme A [cytosol] + H+ [periplasm] + Hexadecenoate (n-C16:1) [periplasm] → AMP [cytosol] + H+ [cytosol] + Hexadecenoyl-CoA (n-C16:1CoA) [cytosol] + Diphosphate [cytosol]
   Genes: WP_078024087.1

83. Fatty-acid-CoA thioesterase (hexadecenoate)
   H2O + Hexadecenoyl-CoA (n-C16:1CoA) → Coenzyme A + H+ + Hexadecenoate (n-C16:1)  (cytosol)

84. Fatty-acid-CoA ligase (octadecanoate transport via vectoral Co-A coupling)
   ATP [cytosol] + Coenzyme A [cytosol] + H+ [periplasm] + Octadecanoate (n-C18:0) [periplasm] → AMP [cytosol] + H+ [cytosol] + Diphosphate [cytosol] + Stearoyl-CoA (n-C18:0CoA) [cytosol]
   Genes: WP_078024087.1

85. Fatty-acid-CoA ligase (octadecenoate transport via vectoral Co-A coupling)
   ATP [cytosol] + Coenzyme A [cytosol] + H+ [periplasm] + Octadecenoate (n-C18:1) [periplasm] → AMP [cytosol] + H+ [cytosol] + Octadecenoyl-CoA (n-C18:1CoA) [cytosol] + Diphosphate [cytosol]
   Genes: WP_078024087.1

86. Fatty-acid-CoA thioesterase (octadecenoate)
   H2O + Octadecenoyl-CoA (n-C18:1CoA) → Coenzyme A + H+ + Octadecenoate (n-C18:1)  (cytosol)

87. Fatty-acid-CoA ligase (hexanoate transport via vectoral Co-A coupling)
   ATP [cytosol] + Coenzyme A [cytosol] + H+ [periplasm] + Hexanoate (n-C6:0) [periplasm] → AMP [cytosol] + H+ [cytosol] + Hexanoyl-CoA (n-C6:0CoA) [cytosol] + Diphosphate [cytosol]
   Genes: WP_078024087.1

88. Fatty-acid-CoA thioesterase (hexanoate)
   H2O + Hexanoyl-CoA (n-C6:0CoA) → Coenzyme A + H+ + Hexanoate (n-C6:0)  (cytosol)

89. Fatty-acid-CoA ligase (octanoate transport via vectoral Co-A coupling)
   ATP [cytosol] + Coenzyme A [cytosol] + H+ [periplasm] + Octanoate (n-C8:0) [periplasm] → AMP [cytosol] + H+ [cytosol] + Octanoyl-CoA (n-C8:0CoA) [cytosol] + Diphosphate [cytosol]
   Genes: WP_078024087.1

90. Glucosamine-1-phosphate N-acetyltransferase, EC 2.3.1.157
   Acetyl-CoA + D-Glucosamine 1-phosphate → N-Acetyl-D-glucosamine 1-phosphate + Coenzyme A + H+  (cytosol)
   Genes: WP_078024688.1

91. UDP-N-acetylglucosamine diphosphorylase, EC 2.7.7.23
   N-Acetyl-D-glucosamine 1-phosphate + H+ + UTP → Diphosphate + UDP-N-acetyl-D-glucosamine  (cytosol)
   Genes: WP_078024688.1

92. UDP-N-acetylglucosamine 1-carboxyvinyltransferase, EC 2.5.1.7
   Phosphoenolpyruvate + UDP-N-acetyl-D-glucosamine → Phosphate + UDP-N-acetyl-3-O-(1-carboxyvinyl)-D-glucosamine  (cytosol)
   Genes: WP_078023403.1 or WP_078024654.1

93. UDP-N-acetylenolpyruvoylglucosamine reductase, EC 1.3.1.98
   H+ + Nicotinamide adenine dinucleotide phosphate - reduced + UDP-N-acetyl-3-O-(1-carboxyvinyl)-D-glucosamine → Nicotinamide adenine dinucleotide phosphate + UDP-N-acetylmuramate  (cytosol)
   Genes: WP_078024159.1

94. UDP-N-acetylmuramoyl-L-alanine synthetase, EC 6.3.2.8
   L-Alanine + ATP + UDP-N-acetylmuramate → ADP + H+ + Phosphate + UDP-N-acetylmuramoyl-L-alanine  (cytosol)
   Genes: WP_078024683.1

95. UDP-N-acetylmuramoyl-L-alanyl-D-glutamate synthetase, EC 6.3.2.9
   ATP + D-Glutamate + UDP-N-acetylmuramoyl-L-alanine → ADP + H+ + Phosphate + UDP-N-acetylmuramoyl-L-alanyl-D-glutamate  (cytosol)
   Genes: WP_078024729.1

96. UDP-N-acetylmuramoyl-L-alanyl-D-glutamyl-meso-2,6-diaminopimelate synthetase, EC 6.3.2.13
   Meso-2,6-Diaminoheptanedioate + ATP + UDP-N-acetylmuramoyl-L-alanyl-D-glutamate → ADP + H+ + Phosphate + UDP-N-acetylmuramoyl-L-alanyl-D-gamma-glutamyl-meso-2,6-diaminopimelate  (cytosol)
   Genes: WP_078023623.1 or WP_078023740.1

97. UTP-glucose-1-phosphate uridylyltransferase (irreversible), EC 2.7.7.9
   D-Glucose 1-phosphate + H+ + UTP → Diphosphate + UDPglucose  (cytosol)
   Genes: WP_078024939.1

98. UDPglucose 6-dehydrogenase, EC 1.1.1.22
   H2O + 2 Nicotinamide adenine dinucleotide + UDPglucose → 3 H+ + 2 Nicotinamide adenine dinucleotide - reduced + UDP-D-glucuronate  (cytosol)
   Genes: WP_078024387.1

99. Glutamine-fructose-6-phosphate transaminase, EC 2.6.1.16
   D-Fructose 6-phosphate + L-Glutamine → D-Glucosamine 6-phosphate + L-Glutamate  (cytosol)
   Genes: WP_078024190.1

100. Phosphoglucosamine mutase, EC 5.4.2.10
   D-Glucosamine 1-phosphate ⇌ D-Glucosamine 6-phosphate  (cytosol)
   Genes: WP_078024195.1

101. Glutamate racemase, EC 5.1.1.3
   D-Glutamate ⇌ L-Glutamate  (cytosol)
   Genes: WP_078024659.1

102. Murein D,D-carboxypeptidase (murein5p3p) (periplasm), EC 3.4.16.4
   H2O + Two linked disacharide pentapeptide and tripeptide murein units (uncrosslinked, middle of chain) → D-Alanine + Two linked disacharide tetrapeptide and tripeptide murein units (uncrosslinked, middle of chain)  (extracellular space)
   Genes: WP_078022789.1 or WP_078054739.1

103. Undecaprenyl-diphosphatase
   H2O + Undecaprenyl diphosphate → H+ + Phosphate + Undecaprenyl phosphate  (cytosol)
   Genes: WP_078023571.1 or WP_078023626.1

104. GDP-mannose phyrophosphatase, EC 3.6.1.21
   GDP-D-mannose + H2O → GMP + 2 H+ + D-Mannose 1-phosphate  (cytosol)

105. Mannose-1-phosphate guanylyltransferase (GDP), EC 2.7.7.22
   GDP + H+ + D-Mannose 1-phosphate → GDP-D-mannose + Phosphate  (cytosol)
   Genes: WP_078023296.1 or WP_078024389.1

Genes: WP_078024609.1, WP_078023953.1, WP_078024603.1, WP_078054450.1, WP_078023907.1, WP_078024600.1, WP_078023044.1, WP_078054468.1, WP_078024087.1, WP_078024688.1, WP_078024939.1, WP_078024190.1, WP_078024659.1, WP_078023296.1, WP_078024389.1, WP_078024412.1, WP_078024512.1, WP_078022789.1, WP_078054739.1, WP_078054594.1, WP_078024195.1, WP_078023623.1, WP_078023740.1, WP_078023745.1, WP_078023403.1, WP_078024654.1, WP_078023333.1, WP_078054409.1, WP_078024729.1, WP_078024683.1, WP_078024159.1, WP_078023571.1, WP_078023626.1, WP_078024387.1, WP_078023741.1

Subsystem: Cell Envelope Biosynthesis